KBase model GCF_000830985.1: Pantothenate and CoA biosynthesis
Organism: Marinobacter similis
11 reactions and 6 genes.
The model file names no subsystems; reactions are grouped by the subsystem or pathway that their identifiers have in BiGG, VMH, KEGG or MetaCyc, so a group may be only a fragment of its pathway.

1. [Acyl-carrier-protein] 4'-pantetheine-phosphohydrolase (rxn06022_c0), EC 3.1.4.14
   H2O + ACP <=> 2 H+ + Phosphopantetheine + apo-ACP  (cytosol)
   Genes: AU14_RS01930

2. ATP:pantetheine-4'-phosphate adenylyltransferase (rxn02175_c0), EC 2.7.7.3
   ATP + Phosphopantetheine <=> PPi + Dephospho-CoA  (cytosol)
   Genes: AU14_RS07875

3. ATP:dephospho-CoA 3'-phosphotransferase (rxn00100_c0), EC 2.7.1.24
   ATP + Dephospho-CoA => ADP + CoA + H+  (cytosol)
   Genes: AU14_RS12065

4. (R)-Pantoate:NADP+ 2-oxidoreductase (rxn01790_c0), EC 1.1.1.169
   NADP + Pantoate <=> NADPH + H+ + 2-Dehydropantoate  (cytosol)
   Genes: AU14_RS16415 and AU14_RS15650

5. ATP:pantothenate 4'-phosphotransferase (rxn12510_c0), EC 2.7.1.33
   ATP + PAN => ADP + H+ + 4-phosphopantothenate  (cytosol)

6. (R)-4'-Phosphopantothenate:L-cysteine ligase (rxn09177_c0), EC 6.3.2.5
   CTP + L-Cysteine + 4-phosphopantothenate => PPi + CMP + 2 H+ + (R)-4'-Phosphopantothenoyl-L-cysteine  (cytosol)
   Genes: AU14_RS07960

7. N-[(R)-4'-Phosphopantothenoyl]-L-cysteine carboxy-lyase (rxn02341_c0), EC 4.1.1.36
   H+ + (R)-4'-Phosphopantothenoyl-L-cysteine => CO2 + Phosphopantetheine  (cytosol)
   Genes: AU14_RS07960

8. (R)-4'-Phosphopantothenate:L-cysteine ligase (rxn12512_c0), EC 6.3.2.5, 6.3.2.51
   ATP + L-Cysteine + 4-phosphopantothenate => PPi + AMP + 2 H+ + (R)-4'-Phosphopantothenoyl-L-cysteine  (cytosol)
   Genes: AU14_RS07960

9. 2,3-Dihydroxy-3-methylbutanoate:NADP+ oxidoreductase (isomerizing) (rxn02186_c0), EC 1.1.1.86
   NADPH + H+ + ALCTT => NADP + 2,3-Dihydroxy-isovalerate  (cytosol)

10. 2,3-Dihydroxy-3-methylbutanoate hydro-lyase (rxn00898_c0), EC 4.2.1.9
   2,3-Dihydroxy-isovalerate => H2O + 3-Methyl-2-oxobutanoate  (cytosol)

11. 5,10-Methylenetetrahydrofolate:3-methyl-2-oxobutanoate hydroxymethyltransferase (rxn00912_c0), EC 2.1.2.11
   H2O + 3-Methyl-2-oxobutanoate + 5-10-Methylenetetrahydrofolate => Tetrahydrofolate + 2-Dehydropantoate  (cytosol)

Genes: AU14_RS07960, AU14_RS12065, AU14_RS07875, AU14_RS01930, AU14_RS16415, AU14_RS15650